Leading Strand Synthesis

Organism: Dictyostelium discoideum
Source: Reactome R-DDI-69109

Inferred computationally, by protein orthology, from the curated human pathway; names of forms and residue numbers follow that pathway's proteins.

Evidence (PubMed): 2175912, 9191022, 7378348

Part of: DNA strand elongation
Sub-pathways:
- Polymerase switching

Genes (sub-pathways included) (13): DDB_G0285853, DDB_G0294609, pcna, polA2, polD2, pola1, pold1, prim2, rfc1, rfc2, rfc3, rfc4, rfc5